Organism: Agromyces seonyuensis. Proteins placed by automatic annotation (unreviewed entries).

Sub-pathway: sn-glycerol 3-phosphate from glycerol
Step 1 of 1: glycerol kinase (EC 2.7.1.30). Genes: glpK (GB864_16750, A0A6I4P1E4)
  glycerol + ATP = sn-glycerol 3-phosphate + ADP + H(+) [RHEA:21644]

Pathway: glycerol degradation via glycerol kinase pathway (polyol metabolism) in Agromyces seonyuensis.
